One subsystem of AGORA2 Sphingomonas paucimobilis HER1398, a genome-scale metabolic model of Sphingomonas paucimobilis HER1398, version 2.01: 31 reactions and 19 genes.

reaction | equation | compartment | EC | gene rule | PMID
R07384 | CMP + 2 proton + Plasmenylethanolamine ⇌ 1-Alkenyl-2-acylglycerol + CDP-ethanolamine(1-) | cytosol | - | g.210585.CDS.3259 | -
Plasmenylethanolamine ethanolamine phosphohydrolase | Water + Plasmenylethanolamine ⇌ 1-Alkenyl-2-acylglycerol + O-phosphonatoethanaminium(1-) | cytosol | - | g.210585.CDS.3210 | -
Ethanolamine ammonia-lyase | Ethanolamine → Acetaldehyde + Ammonium | cytosol | 4.3.1.7 | g.210585.CDS.1596 | -
Ethanolamine phosphorylase | Ethanolamine + hydrogenphosphate → (2-Aminoethyl)phosphonate + Hydrogen peroxide | cytosol | 4.99.1.- | g.210585.CDS.3986 | -
Hexadecanoyl(palmitoyl)-glycerol-3-phosphate O-acyltransferase | Glycerol 3-phosphate + fa6coa,Iso-C16:0 CoA Isohexadecanoyl-CoA ⇌ 1-hexadecanoyl-sn-glycerol 3-phosphate + Coenzyme A | cytosol | - | g.210585.CDS.789 and g.210585.CDS.833 | -
phosphoglucosamine mutase | D-Glucosamine 1-phosphate ⇌ D-Glucosamine 6-phosphate | cytosol | 5.4.2.10 | g.210585.CDS.2709 | -
Stearoyl-glycerol-3-phosphate O-acyltransferase | Glycerol 3-phosphate + Stearoyl-CoA (n-C18:0CoA) → 1-octadecanoyl-sn-glycerol 3-phosphate + Coenzyme A | cytosol | - | g.210585.CDS.833 and g.210585.CDS.789 | -
Tetradecanoyl-CoA(myristoyl)-glycerol-3-phosphate O-acyltransferase | Glycerol 3-phosphate + Tetradecanoyl-CoA (n-C14:0CoA) ⇌ 1-tetradecanoyl-sn-glycerol 3-phosphate + Coenzyme A | cytosol | - | g.210585.CDS.789 and g.210585.CDS.833 | -
DTDP-4-Dehydrorhamnose 3, 5-Epimerase | dTDP-4-dehydro-6-deoxy-alpha-D-glucose(2-) → dTDP-4-dehydro-6-deoxy-L-mannose(2-) | cytosol | 5.1.3.13 | g.210585.CDS.3796 | -
myristoyl-lipoteichoic acid synthesis (n=24), linked, N-acetylglucosamine substituted | Myristoyllipoteichoic acid (n=24), linked, unsubstituted + 24 UDP-N-acetyl-alpha-D-glucosamine(2-) ⇌ 24 proton + Myristoyllipoteichoic acid (n=24), linked, N-acetyl-D-glucosamine + 24 UDP | cytosol | 2.7.8.- | g.210585.CDS.3226 | -
palmitoyl-lipoteichoic acid synthesis (n=24), linked, N-acetylglucosamine substituted | Palmitoyllipoteichoic acid (n=24), linked, unsubstituted + 24 UDP-N-acetyl-alpha-D-glucosamine(2-) ⇌ 24 proton + Palmitoyllipoteichoic acid (n=24), linked, N-acetyl-D-glucosamine + 24 UDP | cytosol | 2.7.8.- | g.210585.CDS.3226 | -
stearoyl-lipoteichoic acid synthesis (n=24), linked, N-acetylglucosamine substituted | Stearoyllipoteichoic acid (n=24), linked, unsubstituted + 24 UDP-N-acetyl-alpha-D-glucosamine(2-) ⇌ 24 proton + Stearoyllipoteichoic acid (n=24), linked, N-acetyl-D-glucosamine + 24 UDP | cytosol | 2.7.8.- | g.210585.CDS.3226 | -
anteisopentadecanoyl-lipoteichoic acid synthesis (n=24), linked, N-acetylglucosamine substituted | Anteisopentadecanoyllipoteichoic acid (n=24), linked, unsubstituted + 24 UDP-N-acetyl-alpha-D-glucosamine(2-) ⇌ Anteisopentadecanoyllipoteichoic acid (n=24), linked, N-acetyl-D-glucosamine + 24 proton + 24 UDP | cytosol | 2.7.8.- | g.210585.CDS.3226 | -
anteisoheptadecanoyl-lipoteichoic acid synthesis (n=24), linked, N-acetylglucosamine substituted | Anteisoheptadecanoyllipoteichoic acid (n=24), linked, unsubstituted + 24 UDP-N-acetyl-alpha-D-glucosamine(2-) ⇌ Anteisoheptadecanoyllipoteichoic acid (n=24), linked, N-acetyl-D-glucosamine + 24 proton + 24 UDP | cytosol | 2.7.8.- | g.210585.CDS.3226 | -
isotetradecanoyl-lipoteichoic acid synthesis (n=24), linked, N-acetylglucosamine substituted | Isotetradecanoyllipoteichoic acid (n=24), linked, unsubstituted + 24 UDP-N-acetyl-alpha-D-glucosamine(2-) ⇌ 24 proton + Isotetradecanoyllipoteichoic acid (n=24), linked, N-acetyl-D-glucosamine + 24 UDP | cytosol | 2.7.8.- | g.210585.CDS.3226 | -
isopentadecanoyl-lipoteichoic acid synthesis (n=24), linked, N-acetylglucosamine substituted | Isopentadecanoyllipoteichoic acid (n=24), linked, unsubstituted + 24 UDP-N-acetyl-alpha-D-glucosamine(2-) ⇌ 24 proton + Isopentadecanoyllipoteichoic acid (n=24), linked, N-acetyl-D-glucosamine + 24 UDP | cytosol | 2.7.8.- | g.210585.CDS.3226 | -
isohexadecanoyl-lipoteichoic acid synthesis (n=24), linked, N-acetylglucosamine substituted | Isohexadecanoyllipoteichoic acid (n=24), linked, unsubstituted + 24 UDP-N-acetyl-alpha-D-glucosamine(2-) ⇌ 24 proton + Isohexadecanoyllipoteichoic acid (n=24), linked, N-acetyl-D-glucosamine + 24 UDP | cytosol | 2.7.8.- | g.210585.CDS.3226 | -
isoheptadecanoyl-lipoteichoic acid synthesis (n=24), linked, N-acetylglucosamine substituted | Isoheptadecanoyllipoteichoic acid (n=24), linked, unsubstituted + 24 UDP-N-acetyl-alpha-D-glucosamine(2-) ⇌ 24 proton + Isoheptadecanoyllipoteichoic acid (n=24), linked, N-acetyl-D-glucosamine + 24 UDP | cytosol | 2.7.8.- | g.210585.CDS.3226 | -
UDP-N-acetylenolpyruvoylglucosamine reductase | proton + Nicotinamide adenine dinucleotide phosphate - reduced + UDP-N-acetyl-3-O-(1-carboxyvinyl)-D-glucosamine → Nicotinamide adenine dinucleotide phosphate + UDP-N-acetylmuramate | cytosol | 1.1.1.158 | g.210585.CDS.2746 | -
UDP-N-acetylmuramoyl-L-alanine synthetase | L-alanine + ATP + UDP-N-acetylmuramate → ADP + proton + hydrogenphosphate + UDP-N-acetylmuramoyl-L-alanine | cytosol | 6.3.2.8 | g.210585.CDS.2922 | -
UDP-N-acetylmuramoyl-L-alanyl-D-glutamate synthetase | ATP + D-Glutamate + UDP-N-acetylmuramoyl-L-alanine → ADP + proton + hydrogenphosphate + UDP-N-acetylmuramoyl-L-alanyl-D-glutamate | cytosol | 6.3.2.9 | g.210585.CDS.3627 | -
UDP-N-acetylmuramoyl-L-alanyl-D-glutamyl-meso-2,6-diaminopimelate synthetase | meso-2,6-Diaminoheptanedioate + ATP + UDP-N-acetylmuramoyl-L-alanyl-D-glutamate → ADP + proton + hydrogenphosphate + UDP-N-acetylmuramoyl-L-alanyl-D-gamma-glutamyl-meso-2,6-diaminopimelate | cytosol | 6.3.2.13 | g.210585.CDS.3334 | -
UDP-N-acetylmuramoyl-L-alanyl-D-glutamyl-meso-2,6-diaminopimeloyl-D-alanyl-D-alanine synthetase | D-Alanyl-D-alanine + ATP + UDP-N-acetylmuramoyl-L-alanyl-D-gamma-glutamyl-meso-2,6-diaminopimelate → ADP + proton + hydrogenphosphate + UDP-N-acetylmuramoyl-L-alanyl-D-glutamyl-meso-2,6-diaminopimeloyl-D-alanyl-D-alanine | cytosol | 6.3.2.15 | g.210585.CDS.1072 or g.210585.CDS.1009 | -
phospho-N-acetylmuramoyl-pentapeptide-transferase (meso-2,6-diaminopimelate) | Undecaprenyl phosphate + UDP-N-acetylmuramoyl-L-alanyl-D-glutamyl-meso-2,6-diaminopimeloyl-D-alanyl-D-alanine → Undecaprenyl-diphospho-N-acetylmuramoyl-L-alanyl-D-glutamyl-meso-2,6-diaminopimeloyl-D-alanyl-D-alanine + UMP | cytosol | 2.7.8.13 | g.210585.CDS.3259 | -
UDP-N-acetylglucosamine-N-acetylmuramyl-(pentapeptide)pyrophosphoryl-undecaprenol N-acetylglucosamine transferase | UDP-N-acetyl-alpha-D-glucosamine(2-) + Undecaprenyl-diphospho-N-acetylmuramoyl-L-alanyl-D-glutamyl-meso-2,6-diaminopimeloyl-D-alanyl-D-alanine → proton + Undecaprenyl-diphospho-N-acetylmuramoyl-(N-acetylglucosamine)-L-ala-D-glu-meso-2,6-diaminopimeloyl-D-ala-D-ala + UDP | cytosol | 2.4.1.227 | g.210585.CDS.3064 | -
Peptidoglycan subunit synthesis | Peptidoglycan polymer (n-1 subunits) + proton + Undecaprenyl-diphospho-N-acetylmuramoyl-(N-acetylglucosamine)-L-ala-D-glu-meso-2,6-diaminopimeloyl-D-ala-D-ala → Peptidoglycan polymer (n subunits) + Carbon dioxide + Undecaprenyl diphosphate | cytosol | - | g.210585.CDS.419 or g.210585.CDS.1908 | -
undecaprenyl-diphosphatase | Water + Undecaprenyl diphosphate → proton + hydrogenphosphate + Undecaprenyl phosphate | cytosol | 3.6.1.27 | g.210585.CDS.2771 | -
UDP-N-acetylglucosamine:undecaprenylphosphate N-acetylglucosamine -1-phosphate transferase | UDP-N-acetyl-alpha-D-glucosamine(2-) + Undecaprenyl phosphate → UMP + Undecaprenyl diphospho N-acetyl-glucosamine | cytosol | 2.7.8.33 | g.210585.CDS.3226 | -
phospho-N-acetylmuramoyl-pentapeptide-transferase (gamma-glutamate) | UDP-N-acetylmuramoyl-L-alanyl-gamma-D-glutamyl-L-lysyl-D-alanyl-D-alanine + Undecaprenyl phosphate → Undecaprenyl-diphospho-N-acetylmuramoyl-L-alanyl-gamma-D-glutamyl-L-lysyl-D-alanyl-D-alanine + UMP | cytosol | 2.7.8.13 | g.210585.CDS.3259 | -
UDP-N-acetylglucosamine-N-acetylmuramyl-(pentapeptide)pyrophosphoryl-undecaprenol N-acetylglucosamine transferase | Undecaprenyl-diphospho-N-acetylmuramoyl-L-alanyl-gamma-D-glutamyl-L-lysyl-D-alanyl-D-alanine + UDP-N-acetyl-alpha-D-glucosamine(2-) → proton + Undecaprenyl-diphospho-N-acetylmuramoyl-(N-acetylglucosamine)-L-alanyl-gamma-D-glutamyl-L-lysyl-D-alanyl-D-alanine + UDP | cytosol | 2.4.1.227 | g.210585.CDS.3064 | -
Undecaprenyl diphosphate synthase | Farnesyl diphosphate + 8 Isopentenyl diphosphate → 8 Diphosphate + Undecaprenyl diphosphate | cytosol | 2.5.1.31 | - | -

Genes: g.210585.CDS.3226, g.210585.CDS.3259, g.210585.CDS.1596, g.210585.CDS.3986, g.210585.CDS.789, g.210585.CDS.833, g.210585.CDS.419, g.210585.CDS.1908, g.210585.CDS.2709, g.210585.CDS.3210, g.210585.CDS.3796, g.210585.CDS.3334, g.210585.CDS.3064, g.210585.CDS.3627, g.210585.CDS.2922, g.210585.CDS.2746, g.210585.CDS.2771, g.210585.CDS.1072, g.210585.CDS.1009

Subsystem: Cell wall biosynthesis